Galactose metabolism - Betaproteobacteria bacterium GR16-43
KEGG pathway beba00052
Organism: Betaproteobacteria bacterium GR16-43 (Prokaryotes > Bacteria > Betaproteobacteria > unclassified Betaproteobacteria)
Genes are placed on KEGG's reference pathway by orthology. The organism may not use every step.
Class: Metabolism > Carbohydrate metabolism

## Reactions
  D-Tagatose 6-phosphate <=> D-Tagatose 1,6-bisphosphate. D-Tagatose 6-phosphate + ATP <=> D-Tagatose 1,6-bisphosphate + ADP (R03236, EC 2.7.1.11). Catalysed by ATP-dependent phosphofructokinase / diphosphate-dependent phosphofructokinase: BWI17_10715.
  D-Glucose 1-phosphate <=> UDP-glucose. UTP + D-Glucose 1-phosphate <=> Diphosphate + UDP-glucose (R00289, EC 2.7.7.9). Catalysed by UTP--glucose-1-phosphate uridylyltransferase: BWI17_22145.
  D-Glucose 1-phosphate <=> alpha-D-Glucose 6-phosphate (R00959, EC 5.4.2.2). Catalysed by phosphomannomutase / phosphoglucomutase: BWI17_12395.
